One subsystem of 2259134.3 (emmamglass/ProbioticsAndWomensHealth), a genome-scale metabolic model of Sutterella megalosphaeroides: 6 reactions and 7 genes.
The model file names no subsystems; reactions are grouped by the subsystem or pathway that their identifiers have in BiGG, VMH, KEGG or MetaCyc, so a group may be only a fragment of its pathway.
Gene identifiers with a prefix, such as cmai:BFX80_13190, appear to be sequence matches in KEGG and can belong to other species.

reaction | equation | compartment | EC | gene rule | PMID
S-Adenosyl-L-Methionine:Malonyl-Coa O-Methyltransferase | Malonyl-CoA + S-Adenosyl-L-methionine <=> Malonyl-CoA methyl ester + S-Adenosyl-homocysteine | cytosol | 2.1.1.197 | cmai:BFX80_13190 or sutt:SUTMEG_11580 | -
Biotin:CoA ligase (AMP-forming) | BIOT + ATP => Biotinyl-5-AMP + PPi | cytosol | 6.2.1.11, 6.3.4.10, 6.3.4.11 | sutt:SUTMEG_01920 | -
Biotinyl-5'-AMP:apo-[carboxylase] ligase (AMP-forming) | Apo-[carboxylase] + Biotinyl-5-AMP <=> Holo-[carboxylase] + AMP + 2 H+ | cytosol | 6.3.4.10, 6.3.4.11, 6.3.4.15 | sutt:SUTMEG_01920 | -
6-Carboxyhexanoyl-Coa:L-Alanine C-Carboxyhexanoyltransferase (Decarboxylating) | Pimeloyl-CoA + L-Alanine + H+ <=> 8-Amino-7-oxononanoate + CoA + CO2 | cytosol | 2.3.1.47 | sutt:SUTMEG_14710 or sutt:SUTMEG_11600 | -
7,8-diaminonanoate transaminase | S-Adenosyl-L-methionine + 8-Amino-7-oxononanoate <=> S-Adenosyl-4-methylthio-2-oxobutanoate + 7-8-Diaminononanoate | cytosol | 2.6.1.62 | sutt:SUTMEG_11610 | -
7,8-Diaminononanoate:carbon-dioxide cyclo-ligase | 7-8-Diaminononanoate + ATP + CO2 => Dethiobiotin + ADP + Phosphate + 3 H+ | cytosol | 6.3.3.3 | sutt:SUTMEG_11530 | -

Subsystem: Biotin metabolism